A KEGG organism pathway
Organism: Phocaeicola vulgatus (Prokaryotes > Bacteria > Bacteroidota > Phocaeicola)
Projected from a reference pathway through KEGG orthologs, so not all of it need apply to this organism.

[Reactions]
  UDP-glucose => UDP-glucuronate. UDP-glucose + H2O + 2 NAD+ <=> UDP-glucuronate + 2 NADH + 2 H+ (R00286, EC 1.1.1.22). Catalysed by UDPglucose 6-dehydrogenase: BVU_3154.
  L-Ribulose 5-phosphate <=> D-Xylulose 5-phosphate (R05850, EC 5.1.3.4). Catalysed by L-ribulose-5-phosphate 4-epimerase: BVU_2321.
  L-Galactose => L-Galactono-1,5-lactone. L-Galactose + NADP+ <=> L-Galactono-1,5-lactone + NADPH + H+ (R12156, EC 1.1.1.-). Catalysed by L-galactose 1-dehydrogenase (NADP+): BVU_0219.
  L-Galactono-1,5-lactone => L-Galactonate. L-Galactono-1,5-lactone + H2O <=> L-Galactonate (R12155, EC 3.1.1.-). Catalysed by L-galactono-1,5-lactonase: BVU_0220.
  L-Galactonate => D-Tagaturonate. L-Galactonate + NAD+ <=> D-Tagaturonate + NADH + H+ (R12146, EC 1.1.1.414). Catalysed by L-galactonate 5-dehydrogenase: BVU_0222.

[Compounds on the reference map, across all species]
Pyruvate; 2-Oxoglutarate; UDP-glucose; Ascorbate; GDP-mannose; myo-Inositol; UDP-glucuronate; D-Glucuronate; D-Arabinose; D-Xylulose 5-phosphate; L-Arabinose; D-Galacturonate; 2,5-Dioxopentanoate; L-Arabinonate; D-Tagaturonate; UDP-D-galacturonate; 3-Dehydro-L-gulonate; D-Arabinono-1,4-lactone; 5-Dehydro-4-deoxy-D-glucarate; 2-Dehydro-3-deoxy-L-arabinonate; L-Gulonate; D-Glucarate; D-Arabinonate; D-Galactarate; L-Gulono-1,4-lactone; Monodehydroascorbate; L-Ribulose 5-phosphate; L-Arabinono-1,4-lactone; L-Galactono-1,4-lactone; 2-Hydroxy-3-oxopropanoate; Threonate; L-Galactose; GDP-L-galactose; D-Glucuronolactone; beta-D-Glucuronoside; 3-Dehydro-L-threonate; L-xylo-Hexulonolactone; L-Xylulose 5-phosphate; 2-Dehydro-3-deoxy-D-xylonate; 2-Dehydro-3-deoxy-D-glucarate; 1-Phospho-alpha-D-galacturonate; (4R,5S)-4,5,6-Trihydroxy-2,3-dioxohexanoate; D-Glucuronate 1-phosphate; L-Xylonate; L-Lyxonate; Dehydroascorbate; Dehydro-D-arabinono-1,4-lactone; 3-Dehydro-L-gulonate 6-phosphate; L-Gulose; L-Gulose 1-phosphate; GDP-L-gulose; beta-L-Galactose 1-phosphate; L-Galactonate; L-Ascorbate 6-phosphate; D-Galactaro-1,5-lactone; D-Galactaro-1,4-lactone; L-Galactono-1,5-lactone

The pathway described above: Ascorbate and aldarate metabolism - Phocaeicola vulgatus
KEGG pathway bvu00053
Class: Metabolism > Carbohydrate metabolism

[Modules complete in this genome]
  UDP-GlcA/GalA biosynthesis, UDP-Glc => UDP-GlcA => UDP-GalA (M00999)

[Related pathways]
  Citrate cycle (TCA cycle); Pentose and glucuronate interconversions; Fructose and mannose metabolism; Amino sugar and nucleotide sugar metabolism; Glyoxylate and dicarboxylate metabolism
